# Arginine biosynthesis - Arthrobacter zhangbolii
KEGG pathway azh00220
Organism: Arthrobacter zhangbolii (Prokaryotes > Bacteria > Actinomycetota > Arthrobacter)
Genes are placed on KEGG's reference pathway by orthology. The organism may not use every step.
Only part of this genome's gene assignments is listed here.
Class: Metabolism > Amino acid metabolism

## Ornithine biosynthesis, glutamate => ornithine (module M00028, complete in this genome)
Step 1: L-Glutamate => N-Acetyl-L-glutamate. Acetyl-CoA + L-Glutamate <=> CoA + N-Acetyl-L-glutamate (R00259, EC 2.3.1.1). Catalysed by amino-acid N-acetyltransferase: MUK71_00530; glutamate N-acetyltransferase / amino-acid N-acetyltransferase: argJ (MUK71_06255).
Step 2: N-Acetyl-L-glutamate => N-Acetyl-L-glutamate 5-phosphate. ATP + N-Acetyl-L-glutamate <=> ADP + N-Acetyl-L-glutamate 5-phosphate (R02649, EC 2.7.2.8). Catalysed by acetylglutamate kinase: argB (MUK71_06260).
Step 3: N-Acetyl-L-glutamate 5-phosphate => N-Acetyl-L-glutamate 5-semialdehyde. N-Acetyl-L-glutamate 5-semialdehyde + Orthophosphate + NADP+ <=> N-Acetyl-L-glutamate 5-phosphate + NADPH + H+ (R03443, EC 1.2.1.38). Catalysed by N-acetyl-gamma-glutamyl-phosphate reductase: argC (MUK71_06250).
Step 4: N-Acetyl-L-glutamate 5-semialdehyde => N-Acetylornithine. N-Acetylornithine + 2-Oxoglutarate <=> N-Acetyl-L-glutamate 5-semialdehyde + L-Glutamate (R02283, EC 2.6.1.11). Catalysed by acetylornithine/N-succinyldiaminopimelate aminotransferase: MUK71_06265.
Step 5: N-Acetylornithine <=> L-Ornithine. N-Acetylornithine + L-Glutamate <=> L-Ornithine + N-Acetyl-L-glutamate (R02282, EC 2.3.1.35). Catalysed by glutamate N-acetyltransferase / amino-acid N-acetyltransferase: argJ.

## Arginine biosynthesis, ornithine => arginine (module M00844, complete in this genome)
Step 1: Carbamoyl phosphate + L-Ornithine => L-Citrulline. Carbamoyl phosphate + L-Ornithine <=> Orthophosphate + L-Citrulline (R01398, EC 2.1.3.3). Catalysed by ornithine carbamoyltransferase: argF (MUK71_06270).
Step 2: L-Citrulline + L-Aspartate => N-(L-Arginino)succinate. ATP + L-Citrulline + L-Aspartate <=> AMP + Diphosphate + N-(L-Arginino)succinate (R01954, EC 6.3.4.5). Catalysed by argininosuccinate synthase: MUK71_06280.
Step 3: N-(L-Arginino)succinate => L-Arginine + Fumarate. N-(L-Arginino)succinate <=> Fumarate + L-Arginine (R01086, EC 4.3.2.1). Catalysed by argininosuccinate lyase: argH (MUK71_06285).

## Ornithine-ammonia cycle (module M00978, partly present)
Step 1: Ammonia => L-Glutamine. ATP + L-Glutamate + Ammonia <=> ADP + Orthophosphate + L-Glutamine (R00253, EC 6.3.1.2). Catalysed by glutamine synthetase: MUK71_06730, glnA (MUK71_06810).
Step 2: L-Glutamine => Carbamoyl phosphate. 2 ATP + L-Glutamine + HCO3- + H2O <=> 2 ADP + Orthophosphate + L-Glutamate + Carbamoyl phosphate (R00575, EC 6.3.5.5). Catalysed by carbamoyl-phosphate synthase large subunit: carB (MUK71_09300); carbamoyl-phosphate synthase small subunit: carA (MUK71_09305).
Step 3: Carbamoyl phosphate => L-Citrulline. Reaction R01398 (argF), as in step 1 of module M00844.
Step 4: L-Citrulline => N-(L-Arginino)succinate. Reaction R01954 (MUK71_06280), as in step 2 of module M00844.
Step 5: N-(L-Arginino)succinate => L-Arginine. Reaction R01086 (argH), as in step 3 of module M00844.
Step 6: L-Arginine => CO2 + Ammonia. Reaction R13308.

## Further reactions
* L-Glutamate <=> Ammonia. L-Glutamate + NAD+ + H2O <=> 2-Oxoglutarate + Ammonia + NADH + H+ (R00243, EC 1.4.1.2). Catalysed by glutamate dehydrogenase: MUK71_11650.
* L-Glutamate <=> Ammonia. L-Glutamate + NADP+ + H2O <=> 2-Oxoglutarate + Ammonia + NADPH + H+ (R00248, EC 1.4.1.4). Catalysed by glutamate dehydrogenase (NADP+): gdhA (MUK71_13710).
* L-Glutamine => Ammonia. L-Glutamine + H2O <=> L-Glutamate + Ammonia (R00256, EC 3.5.1.2, 6.3.5.5). Catalysed by glutaminase: glsA (MUK71_04275), glsA (MUK71_08255); carbamoyl-phosphate synthase large subunit: carB; carbamoyl-phosphate synthase small subunit: carA; phosphoribosylformylglycinamidine synthase subunit PurQ / glutaminase: purQ (MUK71_01005).
* Urea => Ammonia + HCO3-. Urea + 2 H2O <=> HCO3- + 2 Ammonia (R13420, EC 3.5.1.5). Catalysed by urease subunit alpha: ureC (MUK71_06885); urease subunit gamma: MUK71_04385, MUK71_06900.
* 2-Oxoglutarate => L-Glutamate. L-Alanine + 2-Oxoglutarate <=> Pyruvate + L-Glutamate (R00258, EC 2.6.1.2). Catalysed by alanine-synthesizing transaminase: MUK71_12255.
* 2-Oxoglutarate => L-Glutamate. L-Aspartate + 2-Oxoglutarate <=> Oxaloacetate + L-Glutamate (R00355, EC 2.6.1.1). Catalysed by aspartate aminotransferase: MUK71_12885.

## Modules complete in this genome
* Ornithine biosynthesis, glutamate => ornithine (M00028)
* Arginine biosynthesis, ornithine => arginine (M00844)
